# Nutrient uptake > metal homeostasis > iron > chelation-based strategy uptake > phytosiderophore biosynthesis > nicotianamine synthase

Organism: Beta vulgaris
Source: MapMan bin assignment (PLAZA 5.0)

Genes assigned to this bin (1):
- EL10Ac4g09455

Identifier: 25.4.2.2.1.1
Parent bin: Nutrient uptake > metal homeostasis > iron > chelation-based strategy uptake > phytosiderophore biosynthesis
